# Protein modification > phosphorylation > TKL protein kinase superfamily > protein kinase (CrlRLK1)

Organism: Brassica napus
Source: MapMan bin assignment (PLAZA 5.0)

Genes assigned to this bin (52):
C01p33460, A06p34790, A01p23370, C09p44690, C04p52700, A10p11630, C07p63360, A07p19880, A06p38040, C09p52200, C05p29640, A06p36710, A01p26370, C01p29010, A01p00230, A03p22080, A04p11830, A09p44920, C07p40170, C03p32770, A10p16920, C01p00340, A04p17840, A09p57010, C02p57650,
C06p18470, C04p50660, A08p23820, A03p14670, C08p26780, C04p45500, C04p52740, C03p70640, A04p11840, A06p48690, C07p43710, C03p17150, C03p77620, C07p46360, A04p16190, A10p16930, A09p63300, A06p20940, A02p38310, A03p48330, A04p14700, C08p39980, A09p35850, C09p08160, A09p44680,
C03p26150, C04p45510

Identifier: 18.4.1.16
Parent bin: Protein modification > phosphorylation > TKL protein kinase superfamily
